MapMan bin: Photosynthesis > photophosphorylation > cytochrome b6/f complex > assembly > CCS cytochrome f/c6 maturation system (system II) > assembly factor (Ccs5/CcdA)
Species: Oryza sativa ssp. indica
Database: MapMan bin assignment (PLAZA 5.0)
Identifier: 1.1.2.9.2.3
Parent bin: Photosynthesis > photophosphorylation > cytochrome b6/f complex > assembly > CCS cytochrome f/c6 maturation system (system II)

Genes assigned to this bin (2):
- OsR498G1119395800.01
- OsR498G1220903400.01
